# LOC103342137 targets

Organism: Prunus mume
Source: PlantRegMap
Method: promoter motif matches that lie in conserved elements or pass the FunTFBS conservation filter

Targets with a functional binding site (FunTFBS) (6):
LOC103326698, LOC103329188, LOC103338003, LOC103341060, LOC103343578, LOC103325542

Targets with a motif in a conserved element (150):
LOC103318616, LOC103318640, LOC103318652, LOC103318662, LOC103318827, LOC103318828, LOC103318850, LOC103319136, LOC103319395, LOC103319595, LOC103319712, LOC103319780, LOC103319784, LOC103319797, LOC103319880, LOC103320100, LOC103320166, LOC103320169, LOC103320276, LOC103320289, LOC103320399, LOC103320456, LOC103320826, LOC103320838, LOC103320913,
LOC103320914, LOC103320976, LOC103321095, LOC103321103, LOC103321222, LOC103321223, LOC103321253, LOC103321298, LOC103321299, LOC103321312, LOC103321498, LOC103321621, LOC103321696, LOC103321834, LOC103321958, LOC103322112, LOC103322232, LOC103322486, LOC103322565, LOC103322877, LOC103322883, LOC103323002, LOC103323495, LOC103323719, LOC103323909,
LOC103324727, LOC103324986, LOC103325101, LOC103325129, LOC103325164, LOC103325574, LOC103325892, LOC103326847, LOC103327007, LOC103327008, LOC103327698, LOC103327971, LOC103328039, LOC103328249, LOC103328653, LOC103328719, LOC103329102, LOC103329284, LOC103329347, LOC103329600, LOC103329790, LOC103329925, LOC103330185, LOC103330293, LOC103330321,
LOC103330322, LOC103330465, LOC103330591, LOC103330926, LOC103331221, LOC103331975, LOC103332072, LOC103332541, LOC103332614, LOC103332779, LOC103332887, LOC103333280, LOC103333434, LOC103333529, LOC103333609, LOC103333619, LOC103333620, LOC103333643, LOC103333655, LOC103333738, LOC103333742, LOC103333952, LOC103333984, LOC103334056, LOC103334509,
LOC103334563, LOC103334750, LOC103334954, LOC103335109, LOC103335633, LOC103336661, LOC103336835, LOC103336973, LOC103337046, LOC103337059, LOC103337104, LOC103337107, LOC103337113, LOC103337224, LOC103337291, LOC103337704, LOC103337986, LOC103338573, LOC103339034, LOC103339276, LOC103339943, LOC103340056, LOC103340347, LOC103340381, LOC103340394,
LOC103340734, LOC103340756, LOC103340785, LOC103340965, LOC103341174, LOC103341342, LOC103341399, LOC103341480, LOC103341588, LOC103341672, LOC103341773, LOC103341897, LOC103341938, LOC103342580, LOC103342808, LOC103344662, LOC107880320, LOC107880363, LOC107880383, LOC107881168, rpl2, rpl23, TRNAF-GAA, TRNAP-UGG, ycf2

Product: auxin response factor 18-like
